Target: Adcy9
Organism: Rattus norvegicus (translated from human by orthology)
Identifier: M0R5U4

Regulation collected from pathway and interaction resources:
- Gnas (Guanine nucleotide-binding protein G(s) subunit alpha isoforms XLas) activates Adcy9 [ACSN, CellTalkDB, EMBRACE, Fantom5, KEGG-MEDICUS, SIGNOR, STRING, Wang, iTALK; PMID 21406690, 9228084, 32196115, 29292367]
- Gnas (Protein ALEX) activates Adcy9 [ACSN, CellTalkDB, EMBRACE, Fantom5, KEGG-MEDICUS, SIGNOR, STRING, Wang, iTALK; PMID 21406690, 9228084, 32196115, 29292367]
- Gnas (Guanine nucleotide-binding protein G(s) subunit alpha isoforms short) activates Adcy9 [ACSN, CellTalkDB, EMBRACE, Fantom5, KEGG-MEDICUS, SIGNOR, STRING, Wang, iTALK; PMID 21406690, 9228084, 32196115, 29292367]
- Gnas (Neuroendocrine secretory protein 55) activates Adcy9 [ACSN, CellTalkDB, EMBRACE, Fantom5, KEGG-MEDICUS, SIGNOR, STRING, Wang, iTALK; PMID 21406690, 9228084, 32196115, 29292367]
- Gnai2 (Guanine nucleotide-binding protein G(i) subunit alpha-2) inhibits Adcy9 [CellTalkDB, EMBRACE, Fantom5, KEGG-MEDICUS, STRING, Wang, iTALK; PMID 32196115]
- Signalling regulators without a cited paper, each activates Adcy9: A0A0G2K118, Edn1, Gnal, Prkce [Wang]
- Signalling regulators without a cited paper, each inhibits Adcy9: Gnai1, Gnai3 [KEGG-MEDICUS, Wang]; Gnaz [Wang]
- A0A0G2JSI8 regulates transcription of Adcy9 [HTRIdb; PMID 20610535]
- A6IUK8 regulates transcription of Adcy9 [HTRIdb; PMID 21245298]
- Myc (Myc proto-oncogene protein) induces transcription of Adcy9 [DoRothEA-A, HTRI, HTRIdb, RegNetwork, TRED, DoRothEA confidence A; PMID 12747840]